A KEGG organism pathway
Organism: Paenalkalicoccus suaedae (Prokaryotes > Bacteria > Bacilli > Paenalkalicoccus)
The steps and any description are KEGG's general ones. This genome's genes are matched to them by orthology.

Reactions
* L-Tyrosine => L-Tyrosyl-tRNA(Tyr). ATP + L-Tyrosine + tRNA(Tyr) <=> AMP + Diphosphate + L-Tyrosyl-tRNA(Tyr) (R02918, EC 6.1.1.1). Catalysed by tyrosyl-tRNA synthetase: FLK61_36030, FLK61_38710.
* L-Alanine => L-Alanyl-tRNA. ATP + L-Alanine + tRNA(Ala) <=> AMP + Diphosphate + L-Alanyl-tRNA (R03038, EC 6.1.1.7). Catalysed by alanyl-tRNA synthetase: alaS (FLK61_29120).
* L-Arginine => L-Arginyl-tRNA(Arg). ATP + L-Arginine + tRNA(Arg) <=> AMP + Diphosphate + L-Arginyl-tRNA(Arg) (R03646, EC 6.1.1.19). Catalysed by arginyl-tRNA synthetase: FLK61_40050, argS (FLK61_41605).
* L-Asparagine => L-Asparaginyl-tRNA(Asn). ATP + L-Asparagine + tRNA(Asn) <=> AMP + Diphosphate + L-Asparaginyl-tRNA(Asn) (R03648, EC 6.1.1.22). Catalysed by asparaginyl-tRNA synthetase: asnS (FLK61_30915).
* L-Asparaginyl-tRNA(Asn) => L-Aspartyl-tRNA(Asn). L-Asparaginyl-tRNA(Asn) + L-Glutamate + Orthophosphate + ADP <=> L-Aspartyl-tRNA(Asn) + L-Glutamine + ATP + H2O (R04212, EC 6.3.5.6). Catalysed by aspartyl-tRNA(Asn)/glutamyl-tRNA(Gln) amidotransferase subunit A: gatA (FLK61_27210); aspartyl-tRNA(Asn)/glutamyl-tRNA(Gln) amidotransferase subunit B: gatB (FLK61_27215); aspartyl-tRNA(Asn)/glutamyl-tRNA(Gln) amidotransferase subunit C: gatC (FLK61_27205).
* L-Cysteine => L-Cysteinyl-tRNA(Cys). ATP + L-Cysteine + tRNA(Cys) <=> AMP + Diphosphate + L-Cysteinyl-tRNA(Cys) (R03650, EC 6.1.1.16). Catalysed by cysteinyl-tRNA synthetase: FLK61_23035.
* L-Glutamate => L-Glutamyl-tRNA(Gln). ATP + L-Glutamate + tRNA(Gln) <=> AMP + Diphosphate + L-Glutamyl-tRNA(Gln) (R03651, EC 6.1.1.24). Catalysed by nondiscriminating glutamyl-tRNA synthetase: FLK61_23025.
* L-Glutamine => Glutaminyl-tRNA. ATP + L-Glutamine + tRNA(Gln) <=> AMP + Diphosphate + Glutaminyl-tRNA (R03652, EC 6.1.1.18). Catalysed by glutaminyl-tRNA synthetase: FLK61_40530.
* Glutaminyl-tRNA => L-Glutamyl-tRNA(Gln). Glutaminyl-tRNA + L-Glutamate + Orthophosphate + ADP <=> L-Glutamyl-tRNA(Gln) + L-Glutamine + ATP + H2O (R03905, EC 6.3.5.7). Catalysed by aspartyl-tRNA(Asn)/glutamyl-tRNA(Gln) amidotransferase subunit A: gatA; aspartyl-tRNA(Asn)/glutamyl-tRNA(Gln) amidotransferase subunit B: gatB; aspartyl-tRNA(Asn)/glutamyl-tRNA(Gln) amidotransferase subunit C: gatC.
* Glycine => Glycyl-tRNA(Gly). ATP + Glycine + tRNA(Gly) <=> AMP + Diphosphate + Glycyl-tRNA(Gly) (R03654, EC 6.1.1.14). Catalysed by glycyl-tRNA synthetase alpha chain: glyQ (FLK61_29510); glycyl-tRNA synthetase beta chain: FLK61_29515.
* L-Histidine => L-Histidyl-tRNA(His). ATP + L-Histidine + tRNA(His) <=> AMP + Diphosphate + L-Histidyl-tRNA(His) (R03655, EC 6.1.1.21). Catalysed by histidyl-tRNA synthetase: FLK61_29050.
* L-Isoleucine => L-Isoleucyl-tRNA(Ile). ATP + L-Isoleucine + tRNA(Ile) <=> AMP + Diphosphate + L-Isoleucyl-tRNA(Ile) (R03656, EC 6.1.1.5). Catalysed by isoleucyl-tRNA synthetase: ileS (FLK61_32970).
* L-Leucine => L-Leucyl-tRNA. ATP + L-Leucine + tRNA(Leu) <=> AMP + Diphosphate + L-Leucyl-tRNA (R03657, EC 6.1.1.4). Catalysed by leucyl-tRNA synthetase: FLK61_36290.
* L-Lysine => L-Lysyl-tRNA. ATP + L-Lysine + tRNA(Lys) <=> AMP + Diphosphate + L-Lysyl-tRNA (R03658, EC 6.1.1.6). Catalysed by lysyl-tRNA synthetase, class II: lysS (FLK61_22950).
* L-Methionine => L-Methionyl-tRNA. ATP + L-Methionine + tRNA(Met) <=> AMP + Diphosphate + L-Methionyl-tRNA (R03659, EC 6.1.1.10). Catalysed by methionyl-tRNA synthetase: metG (FLK61_22740).
* L-Methionyl-tRNA + 10-Formyltetrahydrofolate <=> Tetrahydrofolate + N-Formylmethionyl-tRNA (R03940, EC 2.1.2.9). Catalysed by methionyl-tRNA formyltransferase: FLK61_32850.
* L-Phenylalanine => L-Phenylalanyl-tRNA(Phe). ATP + L-Phenylalanine + tRNA(Phe) <=> AMP + Diphosphate + L-Phenylalanyl-tRNA(Phe) (R03660, EC 6.1.1.20). Catalysed by phenylalanyl-tRNA synthetase alpha chain: pheS (FLK61_35670); phenylalanyl-tRNA synthetase beta chain: FLK61_35665.
* L-Proline => L-Prolyl-tRNA(Pro). ATP + L-Proline + tRNA(Pro) <=> AMP + Diphosphate + L-Prolyl-tRNA(Pro) (R03661, EC 6.1.1.15). Catalysed by prolyl-tRNA synthetase: FLK61_32385.
* L-Serine => L-Seryl-tRNA(Ser). ATP + L-Serine + tRNA(Ser) <=> AMP + Diphosphate + L-Seryl-tRNA(Ser) (R03662, EC 6.1.1.11). Catalysed by seryl-tRNA synthetase: serS (FLK61_22605).
* L-Threonine => L-Threonyl-tRNA(Thr). ATP + L-Threonine + tRNA(Thr) <=> AMP + Diphosphate + L-Threonyl-tRNA(Thr) (R03663, EC 6.1.1.3). Catalysed by threonyl-tRNA synthetase: thrS (FLK61_24415), thrS (FLK61_35730).
* L-Tryptophan => L-Tryptophanyl-tRNA(Trp). ATP + L-Tryptophan + tRNA(Trp) <=> AMP + Diphosphate + L-Tryptophanyl-tRNA(Trp) (R03664, EC 6.1.1.2). Catalysed by tryptophanyl-tRNA synthetase: trpS (FLK61_34430).
* L-Valine => L-Valyl-tRNA(Val). ATP + L-Valine + tRNA(Val) <=> AMP + Diphosphate + L-Valyl-tRNA(Val) (R03665, EC 6.1.1.9). Catalysed by valyl-tRNA synthetase: FLK61_34965.
* L-Aspartate => L-Aspartyl-tRNA(Asp). tRNA(Asp) + L-Aspartate + ATP <=> L-Aspartyl-tRNA(Asp) + Diphosphate + AMP (R05577, EC 6.1.1.12). Catalysed by aspartyl-tRNA synthetase: aspS (FLK61_29055).
* L-Glutamate => L-Glutamyl-tRNA(Glu). tRNA(Glu) + L-Glutamate + ATP <=> L-Glutamyl-tRNA(Glu) + Diphosphate + AMP (R05578, EC 6.1.1.24). Catalysed by nondiscriminating glutamyl-tRNA synthetase: FLK61_23025.
* L-Serine => L-Seryl-tRNA(Sec). ATP + L-Serine + tRNA(Sec) <=> AMP + Diphosphate + L-Seryl-tRNA(Sec) (R08218, EC 6.1.1.11). Catalysed by seryl-tRNA synthetase: serS.
* L-Seryl-tRNA(Sec) => L-Selenocysteinyl-tRNA(Sec). L-Seryl-tRNA(Sec) + Selenophosphoric acid <=> L-Selenocysteinyl-tRNA(Sec) + Orthophosphate (R08219, EC 2.9.1.1). Catalysed by L-seryl-tRNA(Ser) seleniumtransferase: FLK61_32025.

Other genes on the map
* FLK61_00470: tRNA-Ala [K14218]
* FLK61_00960: tRNA-Ala [K14218]
* FLK61_16330: tRNA-Ala [K14218]
* FLK61_23845: tRNA-Ala [K14218]
* FLK61_01395: tRNA-Arg [K14219]
* FLK61_16340: tRNA-Arg [K14219]
* FLK61_35455: tRNA-Arg [K14219]
* FLK61_01380: tRNA-Asn [K14220]
* FLK61_03135: tRNA-Asn [K14220]
* FLK61_05230: tRNA-Asn [K14220]
* FLK61_36555: tRNA-Asn [K14220]
* FLK61_22230: tRNA-Asp [K14221]
* FLK61_25890: tRNA-Asp [K14221]
* FLK61_36590: tRNA-Asp [K14221]
* FLK61_05295: tRNA-Cys [K14222]
* FLK61_03150: tRNA-Gln [K14223]
* FLK61_05285: tRNA-Gln [K14223]
* FLK61_36570: tRNA-Gln [K14223]
* FLK61_01520: tRNA-Glu [K14224]
* FLK61_03145: tRNA-Glu [K14224]
* FLK61_05240: tRNA-Glu [K14224]
* FLK61_23840: tRNA-Glu [K14224]
* FLK61_41650: tRNA-Glu [K14224]
* FLK61_01390: tRNA-Gly [K14225]
* FLK61_05290: tRNA-Gly [K14225]
* FLK61_16350: tRNA-Gly [K14225]
* FLK61_03810: tRNA-Gly [K14225]
* FLK61_35460: tRNA-Gly [K14225]
* FLK61_36565: tRNA-Gly [K14225]
* FLK61_05280: tRNA-His [K14226]
* FLK61_36575: tRNA-His [K14226]
* FLK61_00465: tRNA-Ile [K14227]
* FLK61_25905: tRNA-Ile [K14227]
* FLK61_36560: tRNA-Ile [K14227]
* FLK61_28250: tRNA-Leu [K14228]
* FLK61_03160: tRNA-Leu [K14228]
* FLK61_25895: tRNA-Leu [K14228]
* FLK61_05300: tRNA-Leu [K14228]
* FLK61_16345: tRNA-Leu [K14228]
* FLK61_25900: tRNA-Leu [K14228]
* FLK61_03155: tRNA-Lys [K14229]
* FLK61_16360: tRNA-Lys [K14229]
* FLK61_22240: tRNA-Lys [K14229]
* FLK61_05250: tRNA-Met [K14230]
* FLK61_16310: tRNA-Met [K14230]
* FLK61_00800: tRNA-Met [K14230]
* FLK61_16320: tRNA-Ile [K14230]
* FLK61_16325: tRNA-Met [K14230]
* FLK61_05260: tRNA-Phe [K14231]
* FLK61_16300: tRNA-Phe [K14231]
* FLK61_00955: tRNA-Pro [K14232]
* FLK61_16335: tRNA-Pro [K14232]
* FLK61_16315: tRNA-Ser [K14233]
* FLK61_36595: tRNA-Ser [K14233]
* FLK61_03140: tRNA-Ser [K14233]
* FLK61_05235: tRNA-Ser [K14233]
* FLK61_00925: tRNA-Thr [K14234]
* FLK61_05265: tRNA-Thr [K14234]
* FLK61_16365: tRNA-Thr [K14234]
* FLK61_41645: tRNA-Thr [K14234]
* FLK61_36580: tRNA-Trp [K14235]
* FLK61_05270: tRNA-Tyr [K14236]
* FLK61_36585: tRNA-Tyr [K14236]
* FLK61_00920: tRNA-Val [K14237]
* FLK61_05245: tRNA-Val [K14237]
* FLK61_25885: tRNA-Val [K14237]

Name of this pathway: Aminoacyl-tRNA biosynthesis - Paenalkalicoccus suaedae
KEGG pathway psua00970
Class: Genetic Information Processing > Translation
